Organism: Oryza sativa japonica
Source: OryzaCyc PMN 17 (computationally predicted pathway/genome database)

Steps:
1. H+ + nitrate + NADH => nitrite + H2O + NAD+ (EC 1.7.1.1)
   enzyme: nitrate reductase (NADH), encoded by Os08g0468100, Os02g0770800, Os08g0468700
2. nitrite + 6 Reduced-ferredoxins + 8 H+ => ammonium + 2 H2O + 6 Oxidized-ferredoxins (EC 1.7.7.1)
   enzyme: ferredoxin--nitrite reductase, encoded by Os02g0765900, Os01g0357100, Os01g0357500

Genes (6): Os08g0468100, Os02g0770800, Os08g0468700, Os02g0765900, Os01g0357100, Os01g0357500

Pathway name: nitrate reduction II (assimilatory)

Identifier: PWY-381
Pathway class: Nitrate Reduction
References: PMID 14209328

Summary:
Supporting evidence for this pathway in Oryza sativa Japonica Group: This pathway is on the list of Common Viridiplantae Pathways (CVP) generated for the COMET project, which includes pathways that are thought to be present in all or most Viridiplantae species including algae. All UPP pathways are automatically imported into databases regardless of Pathologic predictions. Summary from MetaCyc: In plants and algae nitrate is an important source of nitrogen. Nitrate assimilation begins with the uptake of nitrate from the soil by the root. Root epidermal and cortical cells are the first to actively transport nitrate into their cytosols. Nitrate then crosses the endodermis of the root and is released into the xylem. After long distance transport up the xylem, nitrate is again actively transported into the cells of the leaf. Once in the cell, nitrate can be stored in the vacuole (due to toxicity) or reduced to nitrite by the enzyme nitrate reductase (NR). Four classes of nitrate reductases are known - a eukaryotic class, and three prokaryotic classes. The eukaryotic nitrate reductases are found in plants, algae and fungi, and are involved in assimilation of nitrate. They are composed of two identical subunits, and contain a MoO2(OH)-molybdopterin cofactor and an FAD prosthetic group. In general, plant enzymes prefer NADH as the electron donor (E.C. 1.7.1.1) and fungal enzymes prefer NADPH (E.C. 1.7.1.3), although some enzymes were reported to accept either of these compounds (E.C. 1.7.1.2) [PMID 14209328]. Example for eukaryotic enzymes include the assimilatory nitrate reductase (NADH) from Arabidopsis thaliana and the assimilatory nitrate reductase (NADPH) from Neurospora crassa. Nitrite is transported into the chloroplast, where it is reduced to ammonia by nitrite reductase (NiR). The final step of the pathway is the incorporation of ammonia into glutamine by glutamine synthetase.
